K4DF65
Organism: Solanum lycopersicum

Ligands in cell-cell communication lists:
- K4C3C8: listed by PlantPhoneDB; from orthologs
- K4C684: listed by PlantPhoneDB; from orthologs
- K4CAM7: listed by PlantPhoneDB; from orthologs
- K4CU77: listed by PlantPhoneDB; from orthologs
- K4CVN9: listed by PlantPhoneDB; from orthologs